Glycolysis in Desulfocurvibacter africanus sub africanus Walvis Bay

Genome GCF_000212675.2 (Thermodesulfobacteriota); 14 of 18 orthologous groups present.

- Glk, Glucokinase (COG0837; EC 2.7.1.2): DESAF_RS07530 (WP_014259630.1, 316 aa)
- Pgi, Glucose-6-phosphate isomerase (COG0166; EC 5.3.1.9): DESAF_RS05595 (WP_014259271.1, 547 aa)
- PfkA, 6-phosphofructokinase, ATP- or PPi-dependent (COG0205; EC 2.7.1.11;EC 2.7.1.90): DESAF_RS04255 (WP_014259022.1, 448 aa), DESAF_RS05795 (WP_014259306.1, 443 aa)
- RbsK, 6-phosphofructokinase, ribokinase family (COG0524; EC 2.7.1.11): DESAF_RS18940 (WP_014261654.1, 312 aa)
- Fba, Fructose bisphosphate aldolase, class II (COG0191; EC 4.1.2.13): DESAF_RS11985 (WP_014260417.1, 309 aa)
- FbaB, Fructose bisphosphate aldolase, class IA (COG1830; EC 4.1.2.13): DESAF_RS09415 (WP_005985596.1, 275 aa), DESAF_RS12930 (WP_014260599.1, 265 aa), DESAF_RS14365 (WP_014260846.1, 267 aa), DESAF_RS16085 (WP_014261142.1, 349 aa)
- TpiA, Triosephosphate isomerase (COG0149; EC 5.3.1.1): DESAF_RS15440 (WP_014261026.1, 251 aa)
- GapA, Glyceraldehyde-3-phosphate dehydrogenase (COG0057; EC 1.2.1.12): DESAF_RS00925 (WP_014258412.1, 340 aa), DESAF_RS04070 (WP_014258992.1, 338 aa), DESAF_RS11990 (WP_014260418.1, 330 aa)
- Pgk, 3-phosphoglycerate kinase (COG0126; EC 2.7.2.3): DESAF_RS15445 (WP_014261027.1, 397 aa)
- GpmA, Phosphoglycerate mutase, BPG-dependent (COG0588; EC 5.4.2.11): DESAF_RS01190 (WP_014258454.1, 247 aa)
- GpmI, Phosphoglycerate mutase, BPG-independent (COG0696; EC 5.4.2.12): DESAF_RS16555 (WP_014261221.1, 525 aa)
- ApgM, Phosphoglycerate mutase, BPG-independent, archaeal type (COG3635; EC 5.4.2.12): DESAF_RS14165 (WP_014260813.1, 399 aa)
- Eno, Enolase (COG0148; EC 4.2.1.11): DESAF_RS02335 (WP_014258670.1, 448 aa), DESAF_RS18020 (WP_014261492.1, 427 aa)
- PykF, Pyruvate kinase (COG0469; EC 2.7.1.40): DESAF_RS18455 (WP_014261570.1, 473 aa)
Not found in this genome: Hxk (COG5026), OxdD (COG2140), Pfk2 (COG4809), Fba1 (COG3588)
